Organism: Bidessus goudotii. Proteins placed by automatic annotation (unreviewed entries).

Member: cytochrome-c oxidase (EC 7.1.1.9). Genes: COI (B4F3S0)
  4 Fe(II)-[cytochrome c] + O2 + 8 H(+)(in) = 4 Fe(III)-[cytochrome c] + 2 H2O + 4 H(+)(out) [RHEA:11436]

Pathway: oxidative phosphorylation (energy metabolism) in Bidessus goudotii.
